Tandem of pore domain in a weak inwardly rectifying K+ channels (TWIK)

Organism: Canis familiaris
Source: Reactome R-CFA-1299308

Inferred computationally, by protein orthology, from the curated human pathway; names of forms and residue numbers follow that pathway's proteins.

Part of: Tandem pore domain potassium channels

References, PMID: 19959478

Steps:

1. Activation of tandem pore domain in a weak inwardly rectifying K+ channels
Inputs: K+ [cytosol]
Outputs: K+ [extracellular region]
Catalyst: TWIK channels [plasma membrane], potassium channel activity
Where:
  TWIK channels = any of KCNK7 dimer, TWIK1 dimers, TWIK2 dimers
  KCNK7 dimer = complex of 2 KCNK7
  TWIK1 dimers = complex of 2 KCNK1
  TWIK2 dimers = complex of 2 KCNK6
References, PMID: 19959478

Participating genes (3): KCNK1, KCNK6, KCNK7